A KEGG organism pathway
Organism: Flavobacterium capsici (Prokaryotes > Bacteria > Bacteroidota > Flavobacterium)
Genes are placed on KEGG's reference pathway by orthology. The organism may not use every step.
Only part of this genome's gene assignments is listed here.

## Reaction sequence 1 (genes listed for only part of it)
Step 1: Acetyl-CoA => Pyruvate. Reaction R01196 or R10866.
Step 2: Pyruvate => Phosphoenolpyruvate. Reaction R00199 or R00206.
Step 3: Phosphoenolpyruvate => Oxaloacetate. Orthophosphate + Oxaloacetate <=> H2O + Phosphoenolpyruvate + CO2 (R00345, EC 4.1.1.31). Catalysed by phosphoenolpyruvate carboxylase: RN605_03570.
Step 4: Oxaloacetate => (S)-Malate. (S)-Malate + NAD+ <=> Oxaloacetate + NADH + H+ (R00342, EC 1.1.1.37). Catalysed by malate dehydrogenase: mdh (RN605_05355).
Step 5: (S)-Malate <=> Fumarate. (S)-Malate <=> Fumarate + H2O (R01082, EC 4.2.1.2). Catalysed by fumarate hydratase, class I: RN605_10570; fumarate hydratase, class II: fumC (RN605_03015).
Step 6: Fumarate <=> Succinate. Quinone + Succinate <=> Hydroquinone + Fumarate (R02164, EC 1.3.5.1). Catalysed by succinate dehydrogenase flavoprotein subunit: RN605_09615; succinate dehydrogenase iron-sulfur subunit: RN605_09620.
Step 7: Succinate => Succinyl-CoA. ATP + Succinate + CoA <=> ADP + Orthophosphate + Succinyl-CoA (R00405, EC 6.2.1.5). Catalysed by succinyl-CoA synthetase alpha subunit: sucD (RN605_02560); succinyl-CoA synthetase beta subunit: sucC (RN605_12990).
Step 8: Succinyl-CoA => 2-Oxoglutarate. Reaction R01197.
Step 9: 2-Oxoglutarate => Isocitrate. Isocitrate + NADP+ <=> 2-Oxoglutarate + CO2 + NADPH + H+ (R00267, EC 1.1.1.42). Catalysed by isocitrate dehydrogenase: RN605_00690.
Step 10: Isocitrate => cis-Aconitate. Isocitrate <=> cis-Aconitate + H2O (R01900, EC 4.2.1.3). Catalysed by aconitate hydratase A / 2-methylisocitrate dehydratase: RN605_06930.
Step 11: cis-Aconitate => Citrate. Citrate <=> cis-Aconitate + H2O (R01325, EC 4.2.1.3). Catalysed by aconitate hydratase A / 2-methylisocitrate dehydratase: RN605_06930.
Step 12: Citrate => (3S)-Citryl-CoA. Reaction R01322.
Step 13: (3S)-Citryl-CoA => Oxaloacetate + Acetyl-CoA. Reaction R00354.

## Further reactions
  Acetyl-CoA => Malonyl-CoA. ATP + Acetyl-CoA + HCO3- <=> ADP + Orthophosphate + Malonyl-CoA (R00742, EC 6.4.1.2). Catalysed by acetyl-CoA carboxylase, biotin carboxylase subunit: accC (RN605_09755); acetyl-CoA carboxylase carboxyl transferase subunit alpha: RN605_01070; acetyl-CoA carboxylase carboxyl transferase subunit beta: accD (RN605_11930); acetyl-CoA carboxylase biotin carboxyl carrier protein: accB (RN605_09750).
  (S)-Methylmalonyl-CoA => (R)-Methylmalonyl-CoA. (R)-Methylmalonyl-CoA <=> (S)-Methylmalonyl-CoA (R02765, EC 5.1.99.1). Catalysed by methylmalonyl-CoA/ethylmalonyl-CoA epimerase: mce (RN605_09710).
  (R)-Methylmalonyl-CoA <=> Succinyl-CoA (R00833, EC 5.4.99.2). Catalysed by methylmalonyl-CoA mutase: scpA (RN605_00415), RN605_00425.
  Acetoacetyl-CoA => Acetyl-CoA. 2 Acetyl-CoA <=> CoA + Acetoacetyl-CoA (R00238, EC 2.3.1.9). Catalysed by acetyl-CoA C-acetyltransferase: RN605_03470.
  10-Formyltetrahydrofolate => 5,10-Methenyltetrahydrofolate. 5,10-Methenyltetrahydrofolate + H2O <=> 10-Formyltetrahydrofolate + H+ (R01655, EC 3.5.4.9). Catalysed by methylenetetrahydrofolate dehydrogenase (NADP+) / methenyltetrahydrofolate cyclohydrolase: RN605_06510.
  5,10-Methenyltetrahydrofolate => 5,10-Methylenetetrahydrofolate. 5,10-Methylenetetrahydrofolate + NADP+ <=> 5,10-Methenyltetrahydrofolate + NADPH (R01220, EC 1.5.1.5). Catalysed by methylenetetrahydrofolate dehydrogenase (NADP+) / methenyltetrahydrofolate cyclohydrolase: RN605_06510.
  5,10-Methylenetetrahydrofolate => 5-Methyltetrahydrofolate. 5-Methyltetrahydrofolate + NAD+ <=> 5,10-Methylenetetrahydrofolate + NADH + H+ (R07168, EC 1.5.1.54). Catalysed by methylenetetrahydrofolate reductase (NADH): metF (RN605_12085).
  Acetate => Acetyl-CoA. ATP + Acetate + CoA <=> AMP + Diphosphate + Acetyl-CoA (R00235, EC 6.2.1.1). Catalysed by acetyl-CoA synthetase: acs (RN605_05245).

This pathway is Carbon fixation pathways in prokaryotes - Flavobacterium capsici.
KEGG pathway fcj00720
Class: Metabolism > Energy metabolism
